Organism: Eucalyptus grandis
Source: MapMan bin assignment (MapMan 3, Phytozome 201)

Genes assigned to this bin (18):
EUGRSUZ_D00055 LOC104417518 XM_030652824.1 LOC104454464 LOC104416123 LOC104415625 LOC104456150 LOC104456149 LOC104421845 LOC104427359 LOC104418843 LOC104416122 EUGRSUZ_H00229 LOC104422531 EUGRSUZ_D00054 LOC104456148 LOC104440638 LOC104451958

MapMan bin: lipid metabolism > FA synthesis and FA elongation > beta ketoacyl CoA synthase
Identifier: 11.1.10
Parent bin: lipid metabolism > FA synthesis and FA elongation
